EMBL GEMs Woodsholea maritima DSM 17123: Methionine Metabolism
Organism: Woodsholea maritima DSM 17123
15 reactions and 12 genes.
The model file names no subsystems; reactions are grouped by the subsystem or pathway that their identifiers have in BiGG, VMH, KEGG or MetaCyc, so a group may be only a fragment of its pathway.

1. Homoserine O trans acetylase (HSERTA), EC 2.3.1.31
   Acetyl-CoA + L-Homoserine <-> CoA + O Acetyl L homoserine  (cytosol)
   Genes: WP_019960002.1

2. O acetylhomoserine  thiol  lyase (AHSERL2), EC 2.5.1.49
   Hydrogen sulfide + O Acetyl L homoserine -> Acetate + H+ + L-Homocysteine  (cytosol)

3. Adenosylhomocysteinase (AHCi), EC 3.3.1.1
   S-Adenosyl-L-homocysteine + H2O <-> Adenosine + L-Homocysteine  (cytosol)
   Genes: WP_019960547.1

4. METS (METS_1), EC 2.1.1.13
   5-Methyltetrahydrofolate + L-Homocysteine -> L-Methionine + 5,6,7,8-Tetrahydrofolate  (cytosol)

5. Methionine adenosyltransferase (METAT), EC 2.5.1.6
   ATP + H2O + L-Methionine -> S-Adenosyl-L-methionine + Phosphate + Diphosphate  (cytosol)
   Genes: WP_019960373.1

6. Cytosine 5 methyltransferase (CYTOM), EC 2.1.1.37
   S-Adenosyl-L-methionine + Cytosine <-> S-Adenosyl-L-homocysteine + H+ + 5-Methylcytosine  (cytosol)
   Genes: WP_019959873.1

7. Methionine g lyase (METGL), EC 4.4.1.11
   H2O + L-Methionine -> 2-Oxobutanoate + Ammonium + Methanethiol  (cytosol)
   Genes: WP_019960117.1 or WP_019961528.1

8. Methionine oxidation (spontaneous) (METOX1s)
   Hydrogen peroxide + L-Methionine -> H2O + L-Methionine Sulfoxide  (cytosol)
   Genes: none (spontaneous)

9. L-methionine-S-oxide reductase (METSOXR1), EC 1.8.4.14
   L-Methionine Sulfoxide + Reduced thioredoxin -> H2O + L-Methionine + Oxidized thioredoxin  (cytosol)
   Genes: (WP_019960476.1 and WP_026353861.1) or (WP_019960673.1 and WP_026353861.1)

10. Methionine oxidation 2 (spontaneous) (METOX2s)
   Hydrogen peroxide + L-Methionine -> H2O + L-methionine-R-sulfoxide  (cytosol)
   Genes: none (spontaneous)

11. L-methionine-R-sulfoxide reductase (METSOXR2), EC 1.8.4.14
   L-methionine-R-sulfoxide + Reduced thioredoxin -> H2O + L-Methionine + Oxidized thioredoxin  (cytosol)
   Genes: (WP_019960476.1 and WP_019961372.1) or (WP_019960673.1 and WP_019961372.1)

12. Homoserine O-succinyltransferase (HSST), EC 2.3.1.46
   L-Homoserine + Succinyl-CoA -> CoA + O-Succinyl-L-homoserine  (cytosol)

13. O-succinylhomoserine lyase (L-cysteine) (SHSL1), EC 2.5.1.48
   L-Cysteine + O-Succinyl-L-homoserine -> L-Cystathionine + H+ + Succinate  (cytosol)
   Genes: WP_019960003.1

14. Cystathionine g lyase (CYSTGL), EC 4.4.1.1
   L-Cystathionine + H2O -> 2-Oxobutanoate + L-Cysteine + Ammonium  (cytosol)
   Genes: WP_019961528.1

15. Cystathionine b-lyase (CYSTL), EC 4.4.1.8
   L-Cystathionine + H2O -> L-Homocysteine + Ammonium + Pyruvate  (cytosol)
   Genes: WP_019961751.1